Gut microbiome atlas model msp_1890: Drug metabolism - other enzymes
Organism: unclassified Anaeroplasmataceae (metagenomic species pangenome msp_1890)
7 reactions.
The model file names no subsystems; reactions are grouped by the subsystem or pathway that their identifiers have in BiGG, VMH, KEGG or MetaCyc, so a group may be only a fragment of its pathway.

- NH3 + Doxifluridine => H2O + H+ + 5'-Deoxy-5-fluorocytidine in the cytosol. 5'-deoxy-5-fluorocytidine aminohydrolase (EC 3.5.4.5), no gene assigned.
- ATP + 5-Fluorouridine <=> ADP + 5-Fluorouridine monophosphate in the cytosol. ATP:5-fluorouridine 5'-phosphotransferase (EC 2.7.1.48), no gene assigned.
- ATP + Floxuridine => ADP + 5-Fluorodeoxyuridine monophosphate in the cytosol. ATP:5-fluorodeoxyuridine 5'-phosphotransferase (EC 2.7.1.21), no gene assigned.
- PRPP + Mercaptopurine <=> PPi + 6-Thioinosine 5'-monophosphate in the cytosol. 6-thioinosine 5'-monophosphate:diphosphate (EC 2.4.2.8), no gene assigned.
- PRPP + 6-Methylmercaptopurine => PPi + 6-Methylthioinosine-5'-monophosphate in the cytosol. 6-methylthiopurine 5'-monophosphate ribonucleotide:diphosphate (EC 2.4.2.8), no gene assigned.
- PRPP + Thioguanine <=> PPi + 6-Thioguanosine monophosphate in the cytosol. 6-thioguanosine monophosphate:diphosphate (EC 2.4.2.8), no gene assigned.
- PPi + AMP + L-Glutamate + H+ + 6-Thioguanosine monophosphate => H2O + ATP + L-Glutamine + 6-Thioxanthine 5'-monophosphate in the cytosol. 6-thioxanthine 5'-monophosphate:L-glutamine amido-ligase (EC 6.3.5.2), no gene assigned.